A KEGG organism pathway
Organism: Neoarius graeffei (lesser salmon catfish) (Eukaryotes > Animals > Fishes > Siluriformes)
Derived from the reference map by orthology, which does not show that the pathway is active here.

## Reactions
Sulfate <=> Adenylyl sulfate. ATP + Sulfate <=> Diphosphate + Adenylyl sulfate (R00529, EC 2.7.7.4). Catalysed by 3'-phosphoadenosine 5'-phosphosulfate synthase: papss1 (132889700), papss2b (132898262).
Adenylyl sulfate => 3'-Phosphoadenylyl sulfate. ATP + Adenylyl sulfate <=> ADP + 3'-Phosphoadenylyl sulfate (R00509, EC 2.7.1.25). Catalysed by 3'-phosphoadenosine 5'-phosphosulfate synthase: papss1, papss2b.
3'-Phosphoadenylyl sulfate => Adenylyl sulfate. 3'-Phosphoadenylyl sulfate + H2O <=> Adenylyl sulfate + Orthophosphate (R00508, EC 3.1.3.7). Catalysed by 3'(2'), 5'-bisphosphate nucleotidase: bpnt1 (132883845); Golgi-resident PAP phosphatase: bpnt2 (132871886).
Sulfite => Sulfate. Sulfite + Oxygen + H2O <=> Sulfate + Hydrogen peroxide (R00533, EC 1.8.3.1). Catalysed by sulfite oxidase: suox (132874605).
Hydrogen sulfide => S-Sulfanylglutathione. Hydrogen sulfide + Glutathione + Quinone <=> S-Sulfanylglutathione + Hydroquinone (R11929, EC 1.8.5.8). Catalysed by eukaryotic sulfide quinone oxidoreductase: sqor (132881854).
S-Sulfanylglutathione => Sulfite. S-Sulfanylglutathione + Oxygen + H2O <=> Glutathione + Sulfite (R08678, EC 1.13.11.18). Catalysed by sulfur dioxygenase: ethe1 (132867558).
Methanethiol => Hydrogen sulfide. Methanethiol + Oxygen + H2O <=> Hydrogen sulfide + Formaldehyde + Hydrogen peroxide (R01851, EC 1.8.3.4). Catalysed by methanethiol oxidase: selenbp1 (132887046).
Thiosulfate => Sulfite. Thiosulfate + Cyanide ion <=> Sulfite + Thiocyanate (R01931, EC 2.8.1.1). Catalysed by thiosulfate/3-mercaptopyruvate sulfurtransferase: 132870583, 132870588.

Name of this pathway: Sulfur metabolism - Neoarius graeffei (lesser salmon catfish)
KEGG pathway ngra00920
Class: Metabolism > Energy metabolism

Sulfur is an essential element for life and the metabolism of organic sulfur compounds plays an important role in the global sulfur cycle. Sulfur occurs in various oxidation states ranging from +6 in sulfate to -2 in sulfide (H2S). Sulfate reduction can occur in both an energy consuming assimilatory pathway and an energy producing dissimilatory pathway. The assimilatory pathway, which is found in a wide range of organisms, produces reduced sulfur compounds for the biosynthesis of S-containing amino acids and does not lead to direct excretion of sulfide. In the dissimilatory pathway, which is restricted to obligatory anaerobic bacterial and archaeal lineages, sulfate (or sulfur) is the terminal electron acceptor of the respiratory chain producing large quantities of inorganic sulfide. Both pathways start from the activation of sulfate by reaction with ATP to form adenylyl sulfate (APS). In the assimilatory pathway APS is converted to 3'-phosphoadenylyl sulfate (PAPS) and then reduced to sulfite, and sulfite is further reduced to sulfide by the assimilatory sulfite reductase. In the dissimilatory pathway APS is directly reduced to sulfite, and sulfite is further reduced to sulfide by the dissimilatory sulfite reductase. The capacity for oxidation of sulfur is quite widespread among bacteria and archaea, comprising phototrophs and chemolithoautotrophs. The SOX (sulfur-oxidation) system is a well-known sulfur oxidation pathway and is found in both photosynthetic and non-photosynthetic sulfur-oxidizing bacteria. Green sulfur bacteria and purple sulfur bacteria carry out anoxygenic photosynthesis with reduced sulfur compounds such as sulfide and elemental sulfur, as well as thiosulfate (in some species with the SOX system), as the electron donor for photoautotrophic growth. In some chemolithoautotrophic sulfur oxidizers (such as Thiobacillus denitrificans), it has been suggested that dissimilatory sulfur reduction enzymes operate in the reverse direction, forming a sulfur oxidation pathway from sulfite to APS and then to sulfate.
